Pp3c3_17580 targets
Physcomitrella patens, PlantRegMap

Method: promoter scan with the factor's binding motif, no further support

Genes with the motif in their promoter (426):
Pp3c10_11180, Pp3c10_11654, Pp3c10_11790, Pp3c10_12170, Pp3c10_12894, Pp3c10_13860, Pp3c10_15490, Pp3c10_15980, Pp3c10_16880, Pp3c10_19590, Pp3c10_21510, Pp3c10_21640, Pp3c10_22080, Pp3c10_2210, Pp3c10_22719, Pp3c10_3410, Pp3c10_40, Pp3c10_4690, Pp3c10_4970, Pp3c10_6850, Pp3c10_8010, Pp3c11_10010, Pp3c11_10011, Pp3c11_10019, Pp3c11_10020,
Pp3c11_10100, Pp3c11_10140, Pp3c11_10460, Pp3c11_12900, Pp3c11_13530, Pp3c11_14750, Pp3c11_15590, Pp3c11_15600, Pp3c11_17860, Pp3c11_18430, Pp3c11_18734, Pp3c11_21350, Pp3c11_23110, Pp3c11_23190, Pp3c11_23740, Pp3c11_25530, Pp3c11_8730, Pp3c11_8830, Pp3c12_14290, Pp3c12_14950, Pp3c12_15930, Pp3c12_17320, Pp3c12_19290, Pp3c12_20610, Pp3c12_26160,
Pp3c12_2910, Pp3c12_2920, Pp3c12_8292, Pp3c12_9000, Pp3c13_12010, Pp3c13_14940, Pp3c13_16720, Pp3c13_18320, Pp3c13_19160, Pp3c13_20080, Pp3c13_22370, Pp3c13_23150, Pp3c13_8430, Pp3c13_8870, Pp3c14_10960, Pp3c14_11870, Pp3c14_11880, Pp3c14_15620, Pp3c14_15640, Pp3c14_17100, Pp3c14_17810, Pp3c14_18580, Pp3c14_20990, Pp3c14_25220, Pp3c14_3310,
Pp3c14_3630, Pp3c14_3750, Pp3c14_4330, Pp3c14_5400, Pp3c14_5460, Pp3c14_68, Pp3c14_90, Pp3c15_10300, Pp3c15_1281, Pp3c15_17220, Pp3c15_21310, Pp3c15_23330, Pp3c15_500, Pp3c15_5630, Pp3c15_5979, Pp3c15_6880, Pp3c15_7129, Pp3c15_7790, Pp3c15_9260, Pp3c16_1020, Pp3c16_10790, Pp3c16_11160, Pp3c16_13851, Pp3c16_14670, Pp3c16_17210,
Pp3c16_17550, Pp3c16_17910, Pp3c16_1979, Pp3c16_2020, Pp3c16_20640, Pp3c16_23960, Pp3c16_25700, Pp3c16_7800, Pp3c17_10220, Pp3c17_10850, Pp3c17_11870, Pp3c17_12450, Pp3c17_12460, Pp3c17_13610, Pp3c17_13740, Pp3c17_13919, Pp3c17_14660, Pp3c17_16150, Pp3c17_16790, Pp3c17_1680, Pp3c17_17170, Pp3c17_18540, Pp3c17_1960, Pp3c17_20210, Pp3c17_23480,
Pp3c17_2780, Pp3c17_7570, Pp3c17_7710, Pp3c17_8980, Pp3c17_9390, Pp3c18_11000, Pp3c18_11010, Pp3c18_16260, Pp3c18_1910, Pp3c18_19410, Pp3c18_19590, Pp3c18_21810, Pp3c18_21820, Pp3c18_50, Pp3c18_6160, Pp3c18_6260, Pp3c18_9140, Pp3c19_1040, Pp3c19_11080, Pp3c19_1160, Pp3c19_14090, Pp3c19_14100, Pp3c19_16670, Pp3c19_19080, Pp3c19_20170,
Pp3c19_23020, Pp3c19_23070, Pp3c19_3610, Pp3c19_50, Pp3c1_12620, Pp3c1_15500, Pp3c1_15510, Pp3c1_19370, Pp3c1_19610, Pp3c1_21570, Pp3c1_24020, Pp3c1_25280, Pp3c1_25390, Pp3c1_26030, Pp3c1_27330, Pp3c1_28730, Pp3c1_31220, Pp3c1_31960, Pp3c1_31970, Pp3c1_35770, Pp3c1_38880, Pp3c1_38950, Pp3c1_41980, Pp3c1_41986, Pp3c1_42250,
Pp3c1_42420, Pp3c1_43080, Pp3c1_4530, Pp3c1_470, Pp3c1_6020, Pp3c1_680, Pp3c1_6980, Pp3c1_7610, Pp3c20_10330, Pp3c20_1460, Pp3c20_17040, Pp3c20_1770, Pp3c20_18210, Pp3c20_19210, Pp3c20_20510, Pp3c20_21160, Pp3c20_21740, Pp3c20_22150, Pp3c20_22710, Pp3c20_23510, Pp3c20_6730, Pp3c20_7150, Pp3c20_7290, Pp3c20_9240, Pp3c21_13970,
Pp3c21_1460, Pp3c21_1470, Pp3c21_16279, Pp3c21_16960, Pp3c21_180, Pp3c21_19280, Pp3c21_20720, Pp3c21_3210, Pp3c21_3220, Pp3c21_3370, Pp3c21_3430, Pp3c21_6430, Pp3c21_7950, Pp3c21_7954, Pp3c21_8291, Pp3c22_10580, Pp3c22_12970, Pp3c22_13440, Pp3c22_14530, Pp3c22_15780, Pp3c22_17630, Pp3c22_17670, Pp3c22_21190, Pp3c22_22032, Pp3c22_22040,
Pp3c22_3390, Pp3c22_4940, Pp3c22_6740, Pp3c23_11310, Pp3c23_12020, Pp3c23_14660, Pp3c23_14665, Pp3c23_1480, Pp3c23_19250, Pp3c23_20770, Pp3c23_21590, Pp3c23_21930, Pp3c23_4450, Pp3c23_4470, Pp3c23_5480, Pp3c23_7500, Pp3c23_8010, Pp3c24_11910, Pp3c24_1520, Pp3c24_17080, Pp3c24_17150, Pp3c24_18410, Pp3c24_20500, Pp3c24_20601, Pp3c24_4720,
Pp3c24_9140, Pp3c25_10500, Pp3c25_10789, Pp3c25_11830, Pp3c25_14500, Pp3c25_5110, Pp3c26_10001, Pp3c26_11780, Pp3c26_1800, Pp3c26_1930, Pp3c26_2330, Pp3c26_2430, Pp3c26_2708, Pp3c26_2819, Pp3c26_3030, Pp3c26_3040, Pp3c26_570, Pp3c26_7820, Pp3c26_7850, Pp3c26_8150, Pp3c27_2680, Pp3c27_2681, Pp3c27_2690, Pp3c27_2700, Pp3c27_2850,
Pp3c27_340, Pp3c27_5830, Pp3c27_7440, Pp3c27_820, Pp3c27_8820, Pp3c2_10060, Pp3c2_10270, Pp3c2_10320, Pp3c2_13240, Pp3c2_13490, Pp3c2_13860, Pp3c2_15870, Pp3c2_21410, Pp3c2_24270, Pp3c2_24670, Pp3c2_28440, Pp3c2_28920, Pp3c2_29530, Pp3c2_31940, Pp3c2_32270, Pp3c2_4411, Pp3c2_4480, Pp3c2_5460, Pp3c2_5720, Pp3c2_7910,
Pp3c2_9144, Pp3c3_10350, Pp3c3_11770, Pp3c3_12020, Pp3c3_13040, Pp3c3_15190, Pp3c3_1820, Pp3c3_18580, Pp3c3_19475, Pp3c3_20680, Pp3c3_21140, Pp3c3_21360, Pp3c3_21730, Pp3c3_2450, Pp3c3_2840, Pp3c3_28440, Pp3c3_30370, Pp3c3_32790, Pp3c3_32860, Pp3c3_3400, Pp3c3_36450, Pp3c3_37490, Pp3c3_3980, Pp3c3_4260, Pp3c3_4270,
Pp3c3_8860, Pp3c3_970, Pp3c4_11460, Pp3c4_11540, Pp3c4_12320, Pp3c4_16800, Pp3c4_18720, Pp3c4_18780, Pp3c4_22850, Pp3c4_22890, Pp3c4_23120, Pp3c4_23400, Pp3c4_23480, Pp3c4_2350, Pp3c4_25130, Pp3c4_25132, Pp3c4_27740, Pp3c4_27780, Pp3c4_29630, Pp3c4_32370, Pp3c4_7390, Pp3c4_7760, Pp3c4_7770, Pp3c4_7780, Pp3c5_15590,
Pp3c5_19300, Pp3c5_19430, Pp3c5_2360, Pp3c5_2410, Pp3c5_27350, Pp3c5_29008, Pp3c5_29180, Pp3c5_7680, Pp3c6_14470, Pp3c6_20120, Pp3c6_20490, Pp3c6_21790, Pp3c6_24640, Pp3c6_24740, Pp3c6_26360, Pp3c6_26460, Pp3c6_26940, Pp3c6_270, Pp3c6_28680, Pp3c6_28690, Pp3c6_30030, Pp3c6_4380, Pp3c6_7500, Pp3c6_8090, Pp3c7_10330,
Pp3c7_14130, Pp3c7_17990, Pp3c7_2000, Pp3c7_20820, Pp3c7_24050, Pp3c7_2540, Pp3c7_400, Pp3c7_5140, Pp3c7_7670, Pp3c7_940, Pp3c8_13921, Pp3c8_1800, Pp3c8_19610, Pp3c8_20680, Pp3c8_221, Pp3c8_230, Pp3c8_24120, Pp3c8_25400, Pp3c8_8190, Pp3c9_10290, Pp3c9_10830, Pp3c9_1370, Pp3c9_14690, Pp3c9_15130, Pp3c9_19090,
Pp3c9_1920, Pp3c9_19460, Pp3c9_19820, Pp3c9_20460, Pp3c9_26210, Pp3c9_2890, Pp3c9_2960, Pp3c9_3190, Pp3c9_5351, Pp3c9_570, Pp3c9_6210, Pp3c9_7950, Pp3s30_122, Pp3s30_300, Pp3s30_750, Pp3s32_200, Pp3s32_220, Pp3s32_480, Pp3s32_68, Pp3s32_700, Pp3s34_650, Pp3s356_10, Pp3s476_12, Pp3s58_150, PpGLP1a,
PpGLP1b
